Siroheme biosynthesis in Streptomyces dysideae

Class: Porphyrin-containing compound metabolism. Proteins placed by automatic annotation (unreviewed entries).

Sub-pathway: sirohydrochlorin from precorrin-2
Step 1 of 1: precorrin-2 dehydrogenase (EC 1.3.1.76). Genes: AQJ91_23880 (A0A101UX88)
  precorrin-2 + NAD(+) = sirohydrochlorin + NADH + 2 H(+) [RHEA:15613]
